Pentose phosphate pathway in Kordiimonas lacus

Class: Carbohydrate degradation. Proteins placed by automatic annotation (unreviewed entries).

Sub-pathway: D-glyceraldehyde 3-phosphate and beta-D-fructose 6-phosphate from D-ribose 5-phosphate and D-xylulose 5-phosphate (non-oxidative stage)
Step 2 of 3: transaldolase (EC 2.2.1.2). Genes: tal (SAMN04488071_2043, A0A1G7A0P4)
  D-sedoheptulose 7-phosphate + D-glyceraldehyde 3-phosphate = D-erythrose 4-phosphate + beta-D-fructose 6-phosphate [RHEA:17053]

Sub-pathway: D-ribulose 5-phosphate from D-glucose 6-phosphate (oxidative stage)
Step 1 of 3: glucose-6-phosphate dehydrogenase (NADP(+)) (EC 1.1.1.49); glucose-6-phosphate dehydrogenase [NAD(P)(+)] (EC 1.1.1.363). Genes: zwf (SAMN04488071_1839, A0A1G6ZJS6)
  D-glucose 6-phosphate + NADP(+) = 6-phospho-D-glucono-1,5-lactone + NADPH + H(+) [RHEA:15841]
Step 2 of 3: 6-phosphogluconolactonase (EC 3.1.1.31). Genes: pgl (SAMN04488071_1840, A0A1G6ZJI8)
  6-phospho-D-glucono-1,5-lactone + H2O = 6-phospho-D-gluconate + H(+) [RHEA:12556]
